A KEGG organism pathway
Organism: Granulicella mallensis (Prokaryotes > Bacteria > Acidobacteriota > Granulicella)
The steps and any description are KEGG's general ones. This genome's genes are matched to them by orthology.

Genes:
AciX8_1290: Peptidylprolyl isomerase [K03767; EC 5.2.1.8]
AciX8_1291: Peptidylprolyl isomerase [K03767; EC 5.2.1.8]

The pathway described above: Viral life cycle - HIV-1 - Granulicella mallensis
KEGG pathway gma03250
Class: Genetic Information Processing > Information processing in viruses
